Purine metabolism - Pseudomonas extremorientalis 1502IPR-01
KEGG pathway pext00230
Organism: Pseudomonas extremorientalis 1502IPR-01
Derived from the reference map by orthology, which does not show that the pathway is active here.
Only part of this genome's gene assignments is listed here.
Class: Metabolism > Nucleotide metabolism

Guanine ribonucleotide degradation, GMP => Urate (module M00959, partly present)
1. GMP => Guanosine. GMP + H2O <=> Guanosine + Orthophosphate (R01227, EC 3.1.3.5). Catalysed by 5'/3'-nucleotidase: surE (LUU92_06710).
2. Guanosine <=> Guanine. Reaction R02147.
3. Guanine => Xanthine. Guanine + H2O <=> Xanthine + Ammonia (R01676, EC 3.5.4.3). Catalysed by guanine deaminase: guaD (LUU92_21365).
4. Xanthine => Urate. Reaction R02103 or R02107.

Further reactions
* 5'-Phosphoribosyl-N-formylglycinamide => 2-(Formamido)-N1-(5'-phosphoribosyl)acetamidine. ATP + 5'-Phosphoribosyl-N-formylglycinamide + L-Glutamine + H2O <=> ADP + Orthophosphate + 2-(Formamido)-N1-(5'-phosphoribosyl)acetamidine + L-Glutamate (R04463, EC 6.3.5.3). Catalysed by phosphoribosylformylglycinamidine synthase: purL (LUU92_23560).
* 2-(Formamido)-N1-(5'-phosphoribosyl)acetamidine => Aminoimidazole ribotide. ATP + 2-(Formamido)-N1-(5'-phosphoribosyl)acetamidine <=> ADP + Orthophosphate + Aminoimidazole ribotide (R04208, EC 6.3.3.1). Catalysed by phosphoribosylformylglycinamidine cyclo-ligase: purM (LUU92_20865).
* IMP => Inosine. IMP + H2O <=> Inosine + Orthophosphate (R01126, EC 3.1.3.5). Catalysed by 5'/3'-nucleotidase: surE.
* AMP => Adenosine. AMP + H2O <=> Adenosine + Orthophosphate (R00183, EC 3.1.3.5). Catalysed by 5'/3'-nucleotidase: surE.
* (S)-Allantoin <=> Allantoate. (S)-Allantoin + H2O <=> Allantoate (R02425, EC 3.5.2.5). Catalysed by allantoinase: puuE (LUU92_20165).
* Allantoate <=> Urea. Allantoate + H2O <=> (S)-Ureidoglycolate + Urea (R02422, EC 3.5.3.4). Catalysed by allantoicase: alc (LUU92_20175).
* Xanthosine 5'-phosphate => GMP. ATP + Xanthosine 5'-phosphate + Ammonia <=> AMP + Diphosphate + GMP (R01230, EC 6.3.5.2). Catalysed by GMP synthase (glutamine-hydrolysing): guaA (LUU92_23620).
* Xanthosine 5'-phosphate => GMP. ATP + Xanthosine 5'-phosphate + L-Glutamine + H2O <=> AMP + Diphosphate + GMP + L-Glutamate (R01231, EC 6.3.5.2). Catalysed by GMP synthase (glutamine-hydrolysing): guaA.
* dAMP <=> Deoxyadenosine. dAMP + H2O <=> Deoxyadenosine + Orthophosphate (R02088, EC 3.1.3.5). Catalysed by 5'/3'-nucleotidase: surE.
* Xanthosine 5'-phosphate => Xanthosine. Xanthosine 5'-phosphate + H2O <=> Xanthosine + Orthophosphate (R02719, EC 3.1.3.5). Catalysed by 5'/3'-nucleotidase: surE.
* Urea => HCO3- + Ammonia. Urea + 2 H2O <=> HCO3- + 2 Ammonia (R13420, EC 3.5.1.5). Catalysed by urease subunit alpha: ureC (LUU92_03035).
* ATP => AMP. ATP + H2O <=> AMP + Diphosphate (R00087, EC 3.6.1.9). Catalysed by nucleoside triphosphate diphosphatase: mazG (LUU92_20905).
* dGMP <=> Deoxyguanosine. dGMP + H2O <=> Deoxyguanosine + Orthophosphate (R01968, EC 3.1.3.5). Catalysed by 5'/3'-nucleotidase: surE.
* GTP => GMP. GTP + H2O <=> GMP + Diphosphate (R00426, EC 3.6.1.9). Catalysed by nucleoside triphosphate diphosphatase: mazG.
* ITP => IMP. ITP + H2O <=> IMP + Diphosphate (R00720, EC 3.6.1.66, 3.6.1.8). Catalysed by nucleoside triphosphate diphosphatase: mazG.
* alpha-D-Ribose 1-phosphate <=> D-Ribose 5-phosphate (R01057, EC 5.4.2.2). Catalysed by phosphoglucomutase: pgm (LUU92_13860).
* 3'-AMP => Adenosine. 3'-AMP + H2O <=> Adenosine + Orthophosphate (R01562, EC 3.1.3.6). Catalysed by 5'/3'-nucleotidase: surE.
* Guanosine 3'-phosphate => Guanosine. Guanosine 3'-phosphate + H2O <=> Guanosine + Orthophosphate (R02148, EC 3.1.3.6). Catalysed by 5'/3'-nucleotidase: surE.
* Sulfate => Adenylyl sulfate. ATP + Sulfate <=> Diphosphate + Adenylyl sulfate (R00529, EC 2.7.7.4). Catalysed by sulfate adenylyltransferase subunit 2: cysD (LUU92_03995).

Modules complete in this genome
* De novo purine biosynthesis, PRPP + glutamine => IMP (M00048)
